Organism: Gossypium hirsutum
Source: MapMan bin assignment (PLAZA 5.0)

Genes assigned to this bin (18):
Gohir.A13G064100 Gohir.D13G057851 Gohir.D02G193000 Gohir.D02G192700 Gohir.A03G169700 Gohir.A03G169600 Gohir.A12G012400 Gohir.A03G169900 Gohir.A03G169800 Gohir.D04G151400 Gohir.D02G192800 Gohir.A01G011700 Gohir.A04G111100 Gohir.D02G192900 Gohir.D01G012900 Gohir.D12G012800 Gohir.A04G110960 Gohir.D01G119500

MapMan bin: Secondary metabolism > terpenoids > mevalonate pathway > 3-hydroxy-3-methylglutaryl-CoA reductase
Identifier: 9.1.1.3
Parent bin: Secondary metabolism > terpenoids > mevalonate pathway
